vitamin E biosynthesis (tocotrienols)

Organism: Zea mays CML228
Source: MaizeGDB_E2P2_CML228 E2P2 pathway table (computationally predicted pathway/genome database)

Identifier: PWY-7436
Synonyms: tocotrienol biosynthesis
Pathway class: Quinol and Quinone Biosynthesis; Vitamin Biosynthesis
Linked pathways: geranylgeranyl diphosphate -> geranylgeranyl diphosphate biosynthesis; homogentisate -> L-phenylalanine biosynthesis III (cytosolic, plants) -> 4-hydroxyphenylpyruvate biosynthesis
Evidence in the reference record: experimental
References: PMID 8827691, 23733887, 12897790, 8464850, 21223386, 22763462, 18810749, 17110122, 526275

Summary (from the reference record of this pathway):
The term vitamin E (tocochromenols) is a collective term for the eight forms of tocotrienols and tocopherols, each existing as α, β, γ, and δ species. Structurally tocotrienols and tocopherols differ only in the degree of unsaturation of their side-chain. The tocotrienol chain comprises three trans-double bonds, whereas the tocopherol chain is fully saturated. In addition, the α, β, γ, and δ species of both compound groups vary in the methylation pattern of the chromanol ring [PMID 12897790]. The tocotrienols are mostly found in monocots and a few dicots [PMID 17110122] whereas tocopherols are wider spread in the plant kingdom and dominate in the dicots [PMID 8827691]. Tocotrienols are known as potent antioxidant and because of that have been appreciated for their nutritive value in human food and animal fodder [PMID 8464850]. Moreover, health-promoting assets of tocotrienols such as anticancer properties [PMID 22095072] made this compound group commercially interesting as nutraceuticals. The biosynthetic pathway of tocotrienols (this pathway) only differs in one step from the biosynthesis of tocopherols (see vitamin E biosynthesis (tocopherols)). The first committed step of the pathway catalyzed by the homogentisate geranylgeranyl transferase (HGGT) is characterized by the high acceptance of geranylgeranyl diphosphate over the similar phytyl diphosphate which leads the way into tocopherol biosynthesis [PMID 12897790, 21223386]. All other enzymes after this step, i.e. tocopherol cyclases [PMID 18810749, 23733887] and tocopherol methyltransferases [PMID 22763462] can work with either one of the precursors and produce either tocotrienols, tocopherols or a mixture of both. This could also be demonstrated by introducing barley HGGT to species which do not produce tocotrienols, e.g. Arabidopsis, corn and tobacco. As a result of the transformation the transgenic plants produced predominantly tocotrienols and enhanced the overall production of vitamin E in those species [PMID 12897790, 21223386, 18810749, 526275].

Steps:
1. geranylgeranyl diphosphate + homogentisate + H+ => diphosphate + 2-methyl-6-geranylgeranyl-1,4-benzoquinol + CO2 (EC 2.5.1.116; RXN-14929)
   enzyme: homogentisate geranylgeranyltransferase, encoded by Zm00022ab080760, Zm00022ab106170, Zm00022ab116050, Zm00022ab284330, Zm00022ab388030, Zm00022ab392050, Zm00022ab444380
2. 2-methyl-6-geranylgeranyl-1,4-benzoquinol => δ-tocotrienol (EC 5.5.1.24; RXN-14921)
   enzyme: tocopherol cyclase, encoded by Zm00022ab240410
3. S-adenosyl-L-methionine + δ-tocotrienol => S-adenosyl-L-homocysteine + β-tocotrienol + H+ (EC 2.1.1.95; RXN-14919)
   enzyme: tocopherol C-methyltransferase, encoded by Zm00022ab140300, Zm00022ab255740, Zm00022ab397320
4. S-adenosyl-L-methionine + 2-methyl-6-geranylgeranyl-1,4-benzoquinol => S-adenosyl-L-homocysteine + 2,3-dimethyl-6-geranylgeranyl-1,4-benzoquinol + H+ (EC 2.1.1.295; RXN-14917)
   enzyme: 2-methyl-6-phytyl-1,4-hydroquinone methyltransferase, encoded by Zm00022ab032830
   follows step 1
5. 2,3-dimethyl-6-geranylgeranyl-1,4-benzoquinol => γ-tocotrienol (EC 5.5.1.24; RXN-14922)
   no enzyme is linked to this step in the database
6. S-adenosyl-L-methionine + γ-tocotrienol => S-adenosyl-L-homocysteine + α-tocotrienol + H+ (EC 2.1.1.95; RXN-14918)
   no enzyme is linked to this step in the database

Genes (12): Zm00022ab080760, Zm00022ab106170, Zm00022ab116050, Zm00022ab284330, Zm00022ab388030, Zm00022ab392050, Zm00022ab444380, Zm00022ab240410, Zm00022ab140300, Zm00022ab255740, Zm00022ab397320, Zm00022ab032830
